Organism: Acer truncatum
Source: MapMan bin assignment (PLAZA 5.0)

Genes assigned to this bin (1):
- Atru.chr11.440

MapMan bin: Protein biosynthesis > organelle machinery > plastidial ribosome > large ribosomal subunit proteome > component psRPL22
Identifier: 17.7.2.1.20
Parent bin: Protein biosynthesis > organelle machinery > plastidial ribosome > large ribosomal subunit proteome
